Phospholipid metabolism in Mycolicibacterium obuense

Class: Lipid metabolism. Proteins placed by automatic annotation (unreviewed entries).

Other members. Genes: WN67_22595 (A0A0M2JT18), WN67_30190 (A0A0M2JU60)
